Protoheme biosynthesis in Echinicola soli

Class: Porphyrin-containing compound metabolism. Proteins placed by automatic annotation (unreviewed entries).

Sub-pathway: protoheme from protoporphyrin-IX
Step 1 of 1: protoporphyrin ferrochelatase (EC 4.98.1.1); coproporphyrin ferrochelatase (EC 4.99.1.9). Genes: hemH (FKX85_02905, A0A514CDY9)
  heme b + 2 H(+) = protoporphyrin IX + Fe(2+) [RHEA:22584]
  Fe-coproporphyrin III + 2 H(+) = coproporphyrin III + Fe(2+) [RHEA:49572]
